Steroid degradation - Streptomyces angustmyceticus
KEGG pathway sanu00984
Organism: Streptomyces angustmyceticus (Prokaryotes > Bacteria > Actinomycetota > Streptomyces)
The steps and any description are KEGG's general ones. This genome's genes are matched to them by orthology.
Class: Metabolism > Xenobiotics biodegradation and metabolism

Reactions
Cholesterol => Cholest-4-en-3-one. Cholesterol + Oxygen <=> Cholest-4-en-3-one + Hydrogen peroxide (R01459, EC 1.1.3.6). Catalysed by cholesterol oxidase: K7396_14390.
Cholest-4-en-3-one => Delta4-Dafachronic acid. Cholest-4-en-3-one + 6 Reduced ferredoxin + 6 H+ + 3 Oxygen <=> Delta4-Dafachronic acid + 6 Oxidized ferredoxin + 4 H2O (R11357, EC 1.14.15.29). Catalysed by cholest-4-en-3-one 26-monooxygenase: K7396_25290.
3-Hydroxy-9,10-secoandrosta-1,3,5(10)-triene-9,17-dione => 3,4-Dihydroxy-9,10-secoandrosta-1,3,5(10)-triene-9,17-dione. 3-Hydroxy-9,10-secoandrosta-1,3,5(10)-triene-9,17-dione + Reduced FMN + Oxygen <=> 3,4-Dihydroxy-9,10-secoandrosta-1,3,5(10)-triene-9,17-dione + FMN + H2O (R09819, EC 1.14.14.12). Catalysed by 3-hydroxy-9,10-secoandrosta-1,3,5(10)-triene-9,17-dione monooxygenase reductase component: K7396_20615.
3-[(3aS,4S,7aS)-7a-Methyl-1,5-dioxo-octahydro-1H-inden-4-yl]propanoate => 3-[(3aS,4S,7aS)-7a-Methyl-1,5-dioxo-octahydro-1H-inden-4-yl]propanoyl-CoA. ATP + 3-[(3aS,4S,7aS)-7a-Methyl-1,5-dioxo-octahydro-1H-inden-4-yl]propanoate + CoA <=> AMP + Diphosphate + 3-[(3aS,4S,7aS)-7a-Methyl-1,5-dioxo-octahydro-1H-inden-4-yl]propanoyl-CoA (R10769, EC 6.2.1.41). Catalysed by HIP---CoA ligase: K7396_20725.
